A KEGG organism pathway
Organism: Nostoc edaphicum (Prokaryotes > Bacteria > Cyanobacteriota > Nostoc)
Genes are placed on KEGG's reference pathway by orthology. The organism may not use every step.

Reaction sequence 1
1) D-Glucose 1-phosphate => UDP-glucose. UTP + D-Glucose 1-phosphate <=> Diphosphate + UDP-glucose (R00289, EC 2.7.7.9). Catalysed by UTP---glucose-1-phosphate uridylyltransferase: HUN01_31355.
2) UDP-glucose => UDP-6-sulfoquinovose. UDP-glucose + Sulfite <=> UDP-6-sulfoquinovose + H2O (R05775, EC 3.13.1.1). Catalysed by UDP-sulfoquinovose synthase: HUN01_12645.
3) UDP-6-sulfoquinovose + 1,2-Diacyl-sn-glycerol => Sulfoquinovosyldiacylglycerol. UDP-6-sulfoquinovose + 1,2-Diacyl-sn-glycerol <=> Sulfoquinovosyldiacylglycerol + UDP (R06867). Catalysed by sulfoquinovosyltransferase: HUN01_12650.

Further reactions
* (2R)-3-Sulfolactate <=> 3-Sulfopyruvate. (2R)-3-Sulfolactate + NAD+ <=> 3-Sulfopyruvate + NADH + H+ (R07136, EC 1.1.1.37). Catalysed by malate dehydrogenase: mdh (HUN01_14545).

This pathway is Sulfoquinovose metabolism - Nostoc edaphicum.
KEGG pathway ned00566

Modules complete in this genome
* Sulfoquinovosyldiacylglycerol (SQDG) biosynthesis, glucose-1P => SQDG (M01048)
